Folate transport and metabolism - Bordetella parapertussis 12822
KEGG pathway bpa04981
Organism: Bordetella parapertussis 12822 (Prokaryotes > Bacteria > Betaproteobacteria > Bordetella)
Derived from the reference map by orthology, which does not show that the pathway is active here.
Class: Organismal Systems > Digestive system

Genes:
folA (BPP0786): dihydrofolate reductase [K00287; EC 1.5.1.3]
metH (BPP3983): 5-methyltetrahydrofolate--homocysteine methyltransferase [K00548; EC 2.1.1.13]
BPP0787: thymidylate synthase [K00560; EC 2.1.1.45]
glyA (BPP0701): glycine hydroxymethyltransferase [K00600; EC 2.1.2.1]
glyA (BPP3875): glycine hydroxymethyltransferase [K00600; EC 2.1.2.1]
BPP0201: 5-formyltetrahydrofolate cyclo-ligase [K01934; EC 6.3.3.2]
